Organism: Mytilus galloprovincialis. Proteins placed by automatic annotation (unreviewed entries).

Member: aldose 1-epimerase (EC 5.1.3.3). Genes: MGAL_10B047901 (A0A8B6EKZ1), MGAL_10B068822 (A0A8B6GFL3)
  alpha-D-glucose = beta-D-glucose [RHEA:10264]
  alpha-D-galactose = beta-D-galactose [RHEA:28675]
Member: UDP-glucose--hexose-1-phosphate uridylyltransferase (EC 2.7.7.12). Genes: MGAL_10B041103 (A0A8B6DZX4)
  alpha-D-galactose 1-phosphate + UDP-alpha-D-glucose = alpha-D-glucose 1-phosphate + UDP-alpha-D-galactose [RHEA:13989]
Member: UDP-glucose 4-epimerase (EC 5.1.3.2); UDP-N-acetylglucosamine 4-epimerase (EC 5.1.3.7). Genes: MGAL_10B002216 (A0A8B6EY58), MGAL_10B010544 (A0A8B6F090)
  UDP-alpha-D-glucose = UDP-alpha-D-galactose [RHEA:22168]
  UDP-N-acetyl-alpha-D-glucosamine = UDP-N-acetyl-alpha-D-galactosamine [RHEA:20517]
Member: aldose 1-epimerase (EC 5.1.3.3). Genes: MGAL_10B009087 (A0A8B6EQ84), MGAL_10B026572 (A0A8B6F3E4)
  alpha-D-galactose = beta-D-galactose [RHEA:28675]

Pathway: galactose metabolism (carbohydrate metabolism) in Mytilus galloprovincialis.
